Metabolic network seed_Seed107806_1 of Buchnera aphidicola subsp. Acyrthosiphon pisum (strain APS) (Acyrthosiphon pisum symbiotic bacterium): one group of reactions.

- L-Valine:NAD+ oxidoreductase(deaminating) (rxn01045): NADH + H(+) + NH4(+) + 3-methyl-2-oxobutanoate <=> NAD(+) + L-valine + H2O [cytoplasm]
- L-leucine:NAD+ oxidoreductase (deaminating) (rxn00804): NADH + H(+) + 4-methyl-2-oxopentanoate + NH4(+) <=> L-leucine + NAD(+) + H2O [cytoplasm]

Group: Oxidoreductases: acting on the CH-NH2 group of donors (EC 1.4)
